Organism: Aeromicrobium endophyticum. Proteins placed by automatic annotation (unreviewed entries).

Sub-pathway: UDP-alpha-D-glucuronate from UDP-alpha-D-glucose
Step 1 of 1: UDP-glucose 6-dehydrogenase (EC 1.1.1.22). Genes: DX116_05295 (A0A371PAS5)
  UDP-alpha-D-glucose + 2 NAD(+) + H2O = UDP-alpha-D-glucuronate + 2 NADH + 3 H(+) [RHEA:23596]

Pathway: UDP-alpha-D-glucuronate biosynthesis (nucleotide-sugar biosynthesis) in Aeromicrobium endophyticum.
